Histidine metabolism in Candidatus Midichloria mitochondrii IricVA
Subsystem of KBase model GCF_000219355.1, a genome-scale metabolic model of Candidatus Midichloria mitochondrii IricVA. It holds 4 reactions.
The model file names no subsystems; reactions are grouped by the subsystem or pathway that their identifiers have in BiGG, VMH, KEGG or MetaCyc, so a group may be only a fragment of its pathway.

reaction | equation | compartment | EC | gene rule | PMID
4,5-Dihydro-4-oxo-5-imidazolepropanoate hydro-lyase | H+ + 4-Imidazolone-5-propanoate -> H2O + Urocanate | cytosol | 4.2.1.49 | - | -
L-histidine ammonia-lyase (urocanate-forming) | NH3 + Urocanate -> L-Histidine | cytosol | 4.3.1.3 | - | -
N-carbamyl-L-glutamate amidohydrolase | CO2 + NH3 + L-Glutamate -> H2O + 2 H+ + N-Carbamyl-L-glutamate | cytosol | 3.5.1.87 | - | -
rxn03329 | H+ + N-Carbamyl-L-glutamate -> H2O + Hydantoin-propionate | cytosol | - | - | -